One subsystem of EMBL GEMs Sphingomonas sanxanigenens DSM 19645 NX02, a genome-scale metabolic model of Sphingomonas sanxanigenens DSM 19645 NX02: 3 reactions and 4 genes.
The model file names no subsystems; reactions are grouped by the subsystem or pathway that their identifiers have in BiGG, VMH, KEGG or MetaCyc, so a group may be only a fragment of its pathway.

1. Beta-glucosidase, EC 3.2.1.74
   H2O + Cellobiose → 2 D-Glucose  (cytosol)
   Genes: WP_025290388.1 or WP_084717880.1

2. Alpha glucosidase, EC 3.2.1.20
   H2O + Maltose → 2 D-Glucose  (cytosol)
   Genes: WP_025290482.1

3. Alpha,alpha-trehalase, EC 3.2.1.28
   H2O + Trehalose → 2 D-Glucose  (extracellular space)
   Genes: WP_025291386.1

Subsystem: Starch and sucrose metabolism